Organism: Heliobacterium mobile. Proteins placed by automatic annotation (unreviewed entries).

Sub-pathway: L-leucine from 3-methyl-2-oxobutanoate
Step 1 of 4: 2-isopropylmalate synthase (EC 2.3.3.13). Genes: leuA (GJ688_04935, A0A6I3SHI1)
  3-methyl-2-oxobutanoate + acetyl-CoA + H2O = (2S)-2-isopropylmalate + CoA + H(+) [RHEA:21524]
Step 2 of 4: 3-isopropylmalate dehydratase (EC 4.2.1.33). Genes: leuC (GJ688_04930, A0A6I3SHL8), leuD (GJ688_04925, A0A6I3SHZ7)
  (2R,3S)-3-isopropylmalate = (2S)-2-isopropylmalate [RHEA:32287]
Step 3 of 4: 3-isopropylmalate dehydrogenase (EC 1.1.1.85). Genes: leuB (GJ688_04920, A0A6I3SHM5)
  (2R,3S)-3-isopropylmalate + NAD(+) = 4-methyl-2-oxopentanoate + CO2 + NADH [RHEA:32271]
Step 4 of 4: branched-chain-amino-acid transaminase (EC 2.6.1.42). Genes: GJ688_17530 (Q8GDP7)
  L-valine + 2-oxoglutarate = 3-methyl-2-oxobutanoate + L-glutamate [RHEA:24813]
  L-isoleucine + 2-oxoglutarate = (S)-3-methyl-2-oxopentanoate + L-glutamate [RHEA:24801]
  L-leucine + 2-oxoglutarate = 4-methyl-2-oxopentanoate + L-glutamate [RHEA:18321]

Pathway: L-leucine biosynthesis (amino-acid biosynthesis) in Heliobacterium mobile.
